Biotin biosynthesis in Aspergillus pseudotamarii

Class: Cofactor biosynthesis. Proteins placed by automatic annotation (unreviewed entries).

Other members. Genes: BDV38DRAFT_247376 (A0A5N6STL4), BDV38DRAFT_247379 (A0A5N6STU1)
